Organism: Lentilactobacillus kisonensis DSM 19906 = JCM 15041. Proteins placed by automatic annotation (unreviewed entries).

Sub-pathway: D-alanine from L-alanine
Step 1 of 1: alanine racemase (EC 5.1.1.1). Genes: FC98_GL001750 (A0A0R1NIM5)
  L-alanine = D-alanine [RHEA:20249]

Pathway: D-alanine biosynthesis (amino-acid biosynthesis) in Lentilactobacillus kisonensis DSM 19906 = JCM 15041.
